# Phenylalanine, tyrosine and tryptophan biosynthesis - Selenomonas dianae
KEGG pathway sdia00400
Organism: Selenomonas dianae (Prokaryotes > Bacteria > other Bacillota > Selenomonas)
Derived from the reference map by orthology, which does not show that the pathway is active here.
Class: Metabolism > Amino acid metabolism

Tryptophan biosynthesis, chorismate => tryptophan (module M00023, complete in this genome):
1. Chorismate => Anthranilate. Chorismate + Ammonia <=> Anthranilate + Pyruvate + H2O (R00985, EC 4.1.3.27). Catalysed by anthranilate synthase component I: QU667_07055; anthranilate synthase component II: QU667_07060. Alternatively: Chorismate + L-Glutamine <=> Anthranilate + Pyruvate + L-Glutamate (R00986, EC 4.1.3.27). Catalysed by anthranilate synthase component I: QU667_07055; anthranilate synthase component II: QU667_07060.
2. Anthranilate <=> N-(5-Phospho-D-ribosyl)anthranilate. N-(5-Phospho-D-ribosyl)anthranilate + Diphosphate <=> Anthranilate + 5-Phospho-alpha-D-ribose 1-diphosphate (R01073, EC 2.4.2.18). Catalysed by anthranilate phosphoribosyltransferase: trpD (QU667_07620).
3. N-(5-Phospho-D-ribosyl)anthranilate <=> 1-(2-Carboxyphenylamino)-1-deoxy-D-ribulose 5-phosphate (R03509, EC 5.3.1.24). Catalysed by phosphoribosylanthranilate isomerase: QU667_04160.
4. 1-(2-Carboxyphenylamino)-1-deoxy-D-ribulose 5-phosphate <=> Indoleglycerol phosphate. 1-(2-Carboxyphenylamino)-1-deoxy-D-ribulose 5-phosphate <=> Indoleglycerol phosphate + CO2 + H2O (R03508, EC 4.1.1.48). Catalysed by indole-3-glycerol phosphate synthase: trpC (QU667_04165).
5. Indoleglycerol phosphate <=> L-Tryptophan. L-Serine + Indoleglycerol phosphate <=> L-Tryptophan + D-Glyceraldehyde 3-phosphate + H2O (R02722, EC 4.2.1.20). Catalysed by tryptophan synthase alpha chain: trpA (QU667_04175); tryptophan synthase beta chain: trpB (QU667_04170).

Phenylalanine biosynthesis, chorismate => phenylpyruvate => phenylalanine (module M00024, complete in this genome):
1. Chorismate <=> Prephenate (R01715, EC 5.4.99.5). Catalysed by chorismate mutase: aroH (QU667_03900); chorismate mutase: QU667_05265.
2. Prephenate => Phenylpyruvate. Prephenate <=> Phenylpyruvate + H2O + CO2 (R01373, EC 4.2.1.51). Catalysed by prephenate dehydratase: pheA (QU667_01515).
3. Phenylpyruvate <=> L-Phenylalanine. L-Phenylalanine + 2-Oxoglutarate <=> Phenylpyruvate + L-Glutamate (R00694, EC 2.6.1.1, 2.6.1.57, 2.6.1.9). Catalysed by histidinol-phosphate aminotransferase: hisC (QU667_05540); aromatic-amino-acid transaminase: QU667_05395; aspartate aminotransferase: QU667_03545.

Tyrosine biosynthesis, chorismate => HPP => tyrosine (module M00025, complete in this genome):
1. Chorismate <=> Prephenate. Reaction R01715 (aroH, QU667_05265), as in step 1 of module M00024.
2. Prephenate <=> 3-(4-Hydroxyphenyl)pyruvate. Prephenate + NAD+ <=> 3-(4-Hydroxyphenyl)pyruvate + CO2 + NADH + H+ (R01728, EC 1.3.1.12). Catalysed by prephenate dehydrogenase: QU667_05145.
3. 3-(4-Hydroxyphenyl)pyruvate <=> L-Tyrosine. L-Tyrosine + 2-Oxoglutarate <=> 3-(4-Hydroxyphenyl)pyruvate + L-Glutamate (R00734, EC 2.6.1.1, 2.6.1.57, 2.6.1.9). Catalysed by histidinol-phosphate aminotransferase: hisC; aromatic-amino-acid transaminase: QU667_05395; aspartate aminotransferase: QU667_03545.

Shikimate pathway, phosphoenolpyruvate + erythrose-4P => chorismate (module M00022, partly present):
1. Phosphoenolpyruvate + D-Erythrose 4-phosphate => 2-Dehydro-3-deoxy-D-arabino-heptonate 7-phosphate. Phosphoenolpyruvate + D-Erythrose 4-phosphate + H2O <=> 2-Dehydro-3-deoxy-D-arabino-heptonate 7-phosphate + Orthophosphate (R01826, EC 2.5.1.54). Catalysed by 3-deoxy-7-phosphoheptulonate synthase: aroF (QU667_01520), aroF (QU667_05140).
2. 2-Dehydro-3-deoxy-D-arabino-heptonate 7-phosphate => 3-Dehydroquinate. 2-Dehydro-3-deoxy-D-arabino-heptonate 7-phosphate <=> 3-Dehydroquinate + Orthophosphate (R03083, EC 4.2.3.4). Catalysed by 3-dehydroquinate synthase: aroB (QU667_02260).
3. 3-Dehydroquinate <=> 3-Dehydroshikimate. 3-Dehydroquinate <=> 3-Dehydroshikimate + H2O (R03084, EC 4.2.1.10). Catalysed by 3-dehydroquinate dehydratase II: aroQ (QU667_06675).
4. 3-Dehydroshikimate <=> Shikimate. Reaction R02413. No gene is listed for this step.
5. Shikimate => Shikimate 3-phosphate. ATP + Shikimate <=> ADP + Shikimate 3-phosphate (R02412, EC 2.7.1.71). Catalysed by shikimate kinase: QU667_02255.
6. Shikimate 3-phosphate <=> 5-O-(1-Carboxyvinyl)-3-phosphoshikimate. Phosphoenolpyruvate + Shikimate 3-phosphate <=> Orthophosphate + 5-O-(1-Carboxyvinyl)-3-phosphoshikimate (R03460, EC 2.5.1.19). Catalysed by 3-phosphoshikimate 1-carboxyvinyltransferase: aroA (QU667_05725).
7. 5-O-(1-Carboxyvinyl)-3-phosphoshikimate => Chorismate. 5-O-(1-Carboxyvinyl)-3-phosphoshikimate <=> Chorismate + Orthophosphate (R01714, EC 4.2.3.5). Catalysed by chorismate synthase: aroC (QU667_02250).

Further reactions:
- Prephenate => L-Arogenate. Oxaloacetate + L-Arogenate <=> L-Aspartate + Prephenate (R01731, EC 2.6.1.57). Catalysed by aromatic-amino-acid transaminase: QU667_05395.
- L-Arogenate => L-Phenylalanine. L-Arogenate <=> L-Phenylalanine + H2O + CO2 (R00691, EC 4.2.1.51). Catalysed by prephenate dehydratase: pheA.
- Indoleglycerol phosphate <=> Indole. Indoleglycerol phosphate <=> Indole + D-Glyceraldehyde 3-phosphate (R02340, EC 4.2.1.20). Catalysed by tryptophan synthase alpha chain: trpA; tryptophan synthase beta chain: trpB.
- Indole => L-Tryptophan. L-Serine + Indole <=> L-Tryptophan + H2O (R00674, EC 4.2.1.20). Catalysed by tryptophan synthase alpha chain: trpA; tryptophan synthase beta chain: trpB.

Modules complete in this genome:
- Tryptophan biosynthesis, chorismate => tryptophan (M00023)
- Phenylalanine biosynthesis, chorismate => phenylpyruvate => phenylalanine (M00024)
- Tyrosine biosynthesis, chorismate => HPP => tyrosine (M00025)
